L-homocysteine biosynthesis in Pyrinomonas methylaliphatogenes

Class: Amino-acid biosynthesis. Proteins placed by automatic annotation (unreviewed entries).

Sub-pathway: L-homocysteine from S-adenosyl-L-homocysteine
Step 1 of 1: adenosylhomocysteinase (EC 3.13.2.1). Genes: ahcY (PYK22_00798, A0A0B6WU90)
  S-adenosyl-L-homocysteine + H2O = L-homocysteine + adenosine [RHEA:21708]
